Carbohydrate-active enzymes of one genome, by CAZy family (locus or protein name [GenBank protein]).
Glycoside Hydrolases (GH) in 46 proteins; GlycosylTransferases (GT) in 42 proteins; Polysaccharide Lyases (PL) in 4 proteins; Carbohydrate Esterases (CE) in 5 proteins; Auxiliary Activitys (AA) in 1 proteins; Carbohydrate-Binding Modules (CBM) in 10 proteins

GH1 (6): NCTC11469_01302 (Ascb_1) [VDZ52408.1]; NCTC11469_04252 (Ascb_3) [VDZ61293.1]; NCTC11469_01326 (Ascb_2) [VDZ52456.1]; NCTC11469_01522 (BglA) [VDZ53046.1]; NCTC11469_01045 (Gmud_1) [VDZ51921.1]; NCTC11469_02407 (Gmud_2) [VDZ55670.1]
GH2 (2): NCTC11469_02552 (Lacz_2) [VDZ56090.1]; NCTC11469_01722 (Lacz_1) [VDZ53674.1]
GH3 (2): NCTC11469_01803 (Bglx1) [VDZ53908.1]; NCTC11469_03900 (YbbD) [VDZ60251.1]
GH4 (3): NCTC11469_03038 (MelA) [VDZ57574.1]; NCTC11469_04044 (ChbF) [VDZ60680.1]; NCTC11469_00719 (AglB) [VDZ51317.1]
GH5 (1): NCTC11469_02580 [VDZ56174.1]
GH8 (1): NCTC11469_04150 (BcsZ) [VDZ60991.1]
GH13 (3): NCTC11469_00436 (TreA) [VDZ50895.1]; NCTC11469_04236 (MalS) [VDZ61244.1]; NCTC11469_02468 (AmyA) [VDZ55844.1]
GH20 (1): NCTC11469_02930 (ChB) [VDZ57190.1]
GH23 (5): NCTC11469_03620 (SlT) [VDZ59443.1]; NCTC11469_01524 (fragment) [VDZ53052.1]; NCTC11469_01111 (MltF) [VDZ52049.1]; NCTC11469_01945 (EmtA) [VDZ54322.1]; NCTC11469_00779 (MltC) [VDZ51430.1]
GH23+CBM50+CBM50 (1): NCTC11469_00992 (MltD) [VDZ51816.1]
GH28 (2): NCTC11469_00170 (Pehx_1) [VDZ50643.1]; NCTC11469_01488 (Pehx_2) [VDZ52948.1]
GH31 (1): NCTC11469_00858 (YicI) [VDZ51582.1]
GH32 (1): NCTC11469_03665 (ScrB) [VDZ59568.1]
GH36 (1): NCTC11469_01553 [VDZ53136.1]
GH73 (1): NCTC11469_02516 (FlgJ) [VDZ55986.1]
GH77 (1): NCTC11469_04084 (MalQ) [VDZ60797.1]
GH102 (1): NCTC11469_00913 (MltA) [VDZ51667.1]
GH103 (2): NCTC11469_01308 (Mltb_1) [VDZ52420.1]; NCTC11469_02288 (Mltb_2) [VDZ55313.1]
GH105 (1): NCTC11469_01487 (YesR) [VDZ52945.1]
GH171 (1): NCTC11469_03898 [VDZ60245.1]
GH186 (1): NCTC11469_01758 (MdoG) [VDZ53777.1]
GHnc (1): NCTC11469_01794 (YceG) [VDZ53881.1]
GT2 (12): NCTC11469_01759 (MdoH) [VDZ53779.1]; NCTC11469_02390 (HmsR) [VDZ55618.1]; NCTC11469_01718 (Bcsa_1) [VDZ53662.1]; NCTC11469_04026 (HyaD) [VDZ60624.1]; NCTC11469_01975 (Pmrf_1) [VDZ54408.1]; NCTC11469_02284 [VDZ55298.1]; NCTC11469_03139 (KfoC) [VDZ57877.1]; NCTC11469_04153 (Bcsa_3) [VDZ61001.1]; NCTC11469_03049 (Pmrf_2) [VDZ57608.1]; NCTC11469_00059 [VDZ50538.1]; NCTC11469_00980 [VDZ51793.1]; NCTC11469_03140 (PgaC) [VDZ57880.1]
GT4 (4): NCTC11469_01252 (TagE) (fragment) [VDZ52323.1]; NCTC11469_03136 [VDZ57868.1]; NCTC11469_03137 (PimB) [VDZ57871.1]; NCTC11469_03674 [VDZ59597.1]
GT5 (1): NCTC11469_04093 (GlgA) [VDZ60824.1]
GT9 (4): NCTC11469_04027 (Rfaq_2) [VDZ60627.1]; NCTC11469_00063 (RfaF) [VDZ50542.1]; NCTC11469_03684 (Rfaq_1) [VDZ59627.1]; NCTC11469_00062 (RfaC) [VDZ50541.1]
GT19 (1): NCTC11469_00948 (LpxB) [VDZ51730.1]
GT26 (1): NCTC11469_00186 (TagA) [VDZ50661.1]
GT28 (1): NCTC11469_03540 (MurG) [VDZ59204.1]
GT30 (1): NCTC11469_00060 (WaaA) [VDZ50539.1]
GT35 (3): NCTC11469_01712 (Glgp_1) [VDZ53643.1]; NCTC11469_04092 (Glgp_2) [VDZ60821.1]; NCTC11469_04085 (MalP) [VDZ60801.1]
GT41 (1): NCTC11469_03271 (Rcsc_2) [VDZ58263.1]
GT51 (4): NCTC11469_03487 (MrcB) [VDZ58999.1]; NCTC11469_00476 (MtgA) [VDZ50934.1]; NCTC11469_01147 (PbpC) [VDZ52119.1]; NCTC11469_04066 (MrcA) [VDZ60742.1]
GT56 (1): NCTC11469_00184 (WecF) [VDZ50659.1]
GT83 (1): NCTC11469_01978 (ArnT) [VDZ54419.1]
GT84+GH189+GH94 (1): NCTC11469_03244 [VDZ58183.1]
GT107+GT107 (1): NCTC11469_01247 [VDZ52313.1]
GT119 (2): NCTC11469_03541 (FtsW) [VDZ59206.1]; NCTC11469_02967 (MrdB) [VDZ57279.1]
GT120 (1): NCTC11469_00185 (RffT) [VDZ50660.1]
GT121 (2): NCTC11469_03683 [VDZ59624.1]; NCTC11469_01825 [VDZ53961.1]
PL2 (2): NCTC11469_01929 [VDZ54274.1]; NCTC11469_04142 (PelY) [VDZ60969.1]
PL22 (1): NCTC11469_01919 (OgL) [VDZ54247.1]
PL38 (1): NCTC11469_02794 [VDZ56810.1]
CE4+GH153 (1): NCTC11469_02391 (HmsF) [VDZ55621.1]
CE8 (1): NCTC11469_03668 (PemA) [VDZ59577.1]
CE9 (2): NCTC11469_02936 (Naga_2) [VDZ57207.1]; NCTC11469_01556 (Naga_1) [VDZ53145.1]
CE11 (1): NCTC11469_03534 (LpxC) [VDZ59182.1]
AA10 (1): NCTC11469_01828 (GbpA) [VDZ53969.1]
CBM32 (1): NCTC11469_04141 [VDZ60966.1]
CBM34+GH13 (1): NCTC11469_03227 (MalZ) [VDZ58129.1]
CBM48+GH13 (2): NCTC11469_04095 (GlgX) [VDZ60830.1]; NCTC11469_04096 (GlgB) [VDZ60833.1]
CBM50 (3): NCTC11469_02359 (Nlpd_1) [VDZ55521.1]; NCTC11469_03445 (Nlpd_2) [VDZ58825.1]; NCTC11469_02307 (LytM) [VDZ55367.1]
CBM50+CBM50 (1): NCTC11469_03855 (AmiB) [VDZ60133.1]
CBM50+GH23 (1): NCTC11469_02623 [VDZ56300.1]

Together, these records describe Yersinia intermedia NCTC11469.